naringenin glycoside biosynthesis

Organism: Populus trichocarpa
Source: PoplarCyc Gramene table (computationally predicted pathway/genome database)

Identifier: PWY-5094
Pathway class: Flavanone Biosynthesis
Linked pathways: (2S)-naringenin -> flavonoid biosynthesis
Expected taxonomic range: Gunneridae
Expected taxonomic range: Rutaceae
References: PMID 10552686, 16428836, 11397442, 15053528, 12967034, 14738906, 15135655, 15361143, 13715944, 16332119, 2171434, 10626374, 12900888, 12232031, 13864834, 1898019, 1939145

Summary (from the reference record of this pathway):
General background: Flavanone glycosides such as the sugar derivatives of naringenin (this pathway) and hesperitin (hesperitin glycoside biosynthesis) are the dominant group of flavonoids found in the genus Citrus [PMID 10552686] [PMID 16428836] but are rather minor constituents in the closely related genus Fortunella [PMID 11397442]. The content of flavanone glycosides and their corresponding aglycones undergoes significant changes upon the attack of the phytopathogen Phytophthora citrophthora, the agent for the brown rot lesion in citrus fruits. It was discussed that these compounds participate in the defense mechanism of Citrus species and may act as fungicides [PMID 15053528]. The 2"-O-rhamnoside of naringenin, i.e. naringin has been investigated with respect to its ability to scavenge oxygen free radicals involved in the oxidation of hemoglobin [PMID 12967034], lowering the plasma total cholesterol level [PMID 14738906] and blocking the cytotoxity and apoptosis of cytosine arabinoside (Ara-C), a chemotherapeutical drug used for acute leukemia [PMID 15135655]. The sugar substitution of flavanone glycosides primarily determines the taste of citrus fruits. The bitterness of certain citrus species such as grapefruit (Citrus paradisi), bitter orange (Citrus aurantium) and pummelo (Citrus maxima) is caused by flavanone neohesperidosides, e.g. naringin. Flavanone rutinoside, e.g. narirutin are tasteless and occur predominantly in sweet citrus fruits such as orange (Citrus sinensis) and mandarin (Citrus reticulata) [PMID 15361143]. The chemical reason for bitter or tasteless is how L-rhamnose is attached to the flavanone 7-O-glucosides. The bitter neohesperidoside consists of a rhamnose attached via the C-2 hydroxyl group of glucose (1-2 binding) whereas the tasteless rutinoside have the L-rhamnose attached to the C-6 hydroxyl group of the glucose moiety (1-6 binding) [PMID 13715944]. Interestingly, the seminatural produced dihydrochalcones of flavanones, i.e. naringin dihydrochalcone and neohesperidin dihydrochalcone (NHDC) are up to 1.500 times sweeter than sucrose making them a desired low-calories sweetener and flavor enhancer [PMID 16332119]. About the pathway: The pathway starts with the formation of prunin, i.e. naringenin 7-O-glucoside. The enzyme catalyzing the 7-O-glucosylation has been purified from various plants such as Citrus aurantium, Citrus maxima, Citrus paradisi [PMID 2171434] and Petunia hybrida [PMID 10626374]. However, prunin does not accumulate to a significant amount [PMID 10552686] [PMID 16428836] and is often found in immature fruits [PMID 12900888]. Prunin appears to be further metabolized rather fast forming the diglycosylated flavanones naringin and narirutin. The attachment of L-rhamnose to the various positions of the glucosyl moiety is carried out by position specific flavanone 7-O-glucoside rhamnosyltransferases producing the diglycosyl flavanoids that can accumulate up to 75% of dry weight [PMID 12232031]. L-rhamnose is transferred in plants either via the sugar donor dTDP-rhamnose (dTDP-L-rhamnose biosynthesis II) as reported for mung beans [PMID 13864834] or via the most certainly more general sugar donor UDP-rhamnose (UDP-β-L-rhamnose biosynthesis) [PMID 1898019] [PMID 1939145]. Although the formation of narirutin catalyzed by the UDP-rhamnose:flavanone-7-O-glucoside-6"-O-rhamnosyltransferase has been demonstrated its molecular characterization still requires further research. In contrast, the UDP-rhamnose:flavanone-7-O-glucoside-2"-O-rhamnosyltransferase has been purified to homogeneity [PMID 1939145] and the gene encoding the enzyme isolated and functionally characterized [PMID 15361143].

Steps:
1. UDP-α-D-glucose + (2S)-naringenin => UDP + prunin + H+ (EC 2.4.1.185; RXN-5381)
   no enzyme is linked to this step in the database
2. UDP-β-L-rhamnose + prunin => H+ + UDP + naringin (EC 2.4.1.236; RXN-5002)
   enzyme: POPTR_0008s02530.1, encoded by GDPS-49443
   enzyme: POPTR_0008s02520.1, encoded by GDPS-47265
   enzyme: POPTR_0010s24200.1, encoded by GDPS-47855
3. UDP-β-L-rhamnose + prunin => H+ + narirutin + UDP (EC 2.4.1.-; RXN-7732)
   no enzyme is linked to this step in the database
   follows step 1

Genes (3): GDPS-49443, GDPS-47265, GDPS-47855
